Thiamine metabolism - Actinosynnema pretiosum
KEGG pathway apre00730
Organism: Actinosynnema pretiosum (Prokaryotes > Bacteria > Actinomycetota > Actinosynnema)
Projected from a reference pathway through KEGG orthologs, so not all of it need apply to this organism.
Class: Metabolism > Metabolism of cofactors and vitamins

Thiamine biosynthesis, prokaryotes, AIR (+ DXP/glycine) => TMP/TPP (module M00895, partly present)
1) Sulfur-carrier protein => Adenylyl-[sulfur-carrier protein]. Reaction R07459. No gene is listed for this step.
2) Adenylyl-[sulfur-carrier protein] => Thiocarboxy-[sulfur-carrier protein]. Reaction R07461. No gene is listed for this step.
3) New starting compound: Glycine => Iminoglycine. Glycine + Oxygen <=> Iminoglycine + Hydrogen peroxide (R07463, EC 1.4.3.19). Catalysed by glycine oxidase: thiO (CNX65_02095).
4) 1-Deoxy-D-xylulose 5-phosphate + Iminoglycine + Thiocarboxy-[sulfur-carrier protein] => 2-[(2R,5Z)-2-Carboxy-4-methylthiazol-5(2H)-ylidene]ethyl phosphate. 1-Deoxy-D-xylulose 5-phosphate + Iminoglycine + Thiocarboxy-[sulfur-carrier protein] <=> 2-[(2R,5Z)-2-Carboxy-4-methylthiazol-5(2H)-ylidene]ethyl phosphate + Sulfur-carrier protein + 2 H2O (R10247, EC 2.8.1.10). Catalysed by thiazole synthase: thiG (CNX65_02105).
5) 2-[(2R,5Z)-2-Carboxy-4-methylthiazol-5(2H)-ylidene]ethyl phosphate => 2-(2-Carboxy-4-methylthiazol-5-yl)ethyl phosphate. Reaction R09977. No gene is listed for this step.
6) New starting compound: Aminoimidazole ribotide => 4-Amino-2-methyl-5-(phosphooxymethyl)pyrimidine. Aminoimidazole ribotide + S-Adenosyl-L-methionine <=> 4-Amino-2-methyl-5-(phosphooxymethyl)pyrimidine + 5'-Deoxyadenosine + L-Methionine + Formate + CO (R03472, EC 4.1.99.17). Catalysed by phosphomethylpyrimidine synthase: CNX65_02155.
7) 4-Amino-2-methyl-5-(phosphooxymethyl)pyrimidine => 4-Amino-5-hydroxymethyl-2-methylpyrimidine diphosphate. ATP + 4-Amino-2-methyl-5-(phosphooxymethyl)pyrimidine <=> ADP + 4-Amino-5-hydroxymethyl-2-methylpyrimidine diphosphate (R04509, EC 2.7.4.7). Catalysed by hydroxymethylpyrimidine/phosphomethylpyrimidine kinase: thiD (CNX65_02150).
8) 4-Amino-5-hydroxymethyl-2-methylpyrimidine diphosphate + 2-(2-Carboxy-4-methylthiazol-5-yl)ethyl phosphate => Thiamin monophosphate. 4-Amino-5-hydroxymethyl-2-methylpyrimidine diphosphate + 2-(2-Carboxy-4-methylthiazol-5-yl)ethyl phosphate <=> Thiamin monophosphate + Diphosphate + CO2 (R10712, EC 2.5.1.3). Catalysed by thiamine-phosphate pyrophosphorylase: CNX65_02090.
9) Thiamin monophosphate => Thiamin diphosphate. ATP + Thiamin monophosphate <=> ADP + Thiamin diphosphate (R00617, EC 2.7.4.16). Catalysed by thiamine-monophosphate kinase: CNX65_29410.

Thiamine salvage pathway, HMP/HET => TMP (module M00899, partly present)
1) 5-(2-Hydroxyethyl)-4-methylthiazole => 4-Methyl-5-(2-phosphooxyethyl)thiazole. Reaction R04448. No gene is listed for this step.
2) New starting compound: 4-Amino-5-hydroxymethyl-2-methylpyrimidine => 4-Amino-2-methyl-5-(phosphooxymethyl)pyrimidine. ATP + 4-Amino-5-hydroxymethyl-2-methylpyrimidine <=> ADP + 4-Amino-2-methyl-5-(phosphooxymethyl)pyrimidine (R03471, EC 2.7.1.49). Catalysed by hydroxymethylpyrimidine/phosphomethylpyrimidine kinase: thiD.
3) 4-Amino-2-methyl-5-(phosphooxymethyl)pyrimidine => 4-Amino-5-hydroxymethyl-2-methylpyrimidine diphosphate. Reaction R04509 (thiD), as in step 7 of module M00895.
4) 4-Amino-5-hydroxymethyl-2-methylpyrimidine diphosphate + 4-Methyl-5-(2-phosphooxyethyl)thiazole => Thiamin monophosphate. 4-Amino-5-hydroxymethyl-2-methylpyrimidine diphosphate + 4-Methyl-5-(2-phosphooxyethyl)thiazole <=> Diphosphate + Thiamin monophosphate (R03223, EC 2.5.1.3). Catalysed by thiamine-phosphate pyrophosphorylase: CNX65_02090.

Further reactions
- Thiamin monophosphate => Thiamine. Thiamin monophosphate + H2O <=> Thiamine + Orthophosphate (R02135, EC 3.1.3.100). Catalysed by ribosome biogenesis GTPase / thiamine phosphate phosphatase: rsgA (CNX65_30415), rsgA (CNX65_31025).
- Thiamin diphosphate => Thiamin monophosphate. Thiamin diphosphate + H2O <=> Thiamin monophosphate + Orthophosphate (R00615, EC 3.6.1.-). Catalysed by ribosome biogenesis GTPase / thiamine phosphate phosphatase: rsgA.
- Thiamin diphosphate => Thiamin triphosphate. Thiamin diphosphate + ADP <=> Thiamin triphosphate + AMP (R11319, EC 2.7.4.3). Catalysed by adenylate kinase: CNX65_32350.
- D-Glyceraldehyde 3-phosphate + Pyruvate => 1-Deoxy-D-xylulose 5-phosphate. Pyruvate + D-Glyceraldehyde 3-phosphate <=> 1-Deoxy-D-xylulose 5-phosphate + CO2 (R05636, EC 2.2.1.7). Catalysed by 1-deoxy-D-xylulose-5-phosphate synthase: CNX65_24770, CNX65_19005, dxs (CNX65_07560).
- [Enzyme]-cysteine + L-Cysteine => [Enzyme]-S-sulfanylcysteine. [Enzyme]-cysteine + L-Cysteine <=> [Enzyme]-S-sulfanylcysteine + L-Alanine (R07460, EC 2.8.1.7). Catalysed by cysteine desulfurase: CNX65_29760.
